# Penicillin and cephalosporin biosynthesis - Microbacterium limosum
KEGG pathway mliy00311
Organism: Microbacterium limosum (Prokaryotes > Bacteria > Actinomycetota > Microbacterium)
Projected from a reference pathway through KEGG orthologs, so not all of it need apply to this organism.
Class: Metabolism > Biosynthesis of other secondary metabolites

Penicillins (Penams) and cephalosporins (cephems) are beta-lactam antibiotics containing 6-aminopenicillanate (6-APA) and 7-aminocephalosporanate (7-ACA) nuclei, respectively. 6-APA and 7-ACA are key intermediates for a variety of semisynthetic penicillin and cephalosporin derivatives. Penicillins are produced only by fungi, while cephalosporins (including cephamycins) are produced by fungi and bacteria. Both antibiotics are synthesized from L-2-aminoadipate, L-cysteine and L-valine through a common pathway. It starts with the condensation of these three amino acids by the non-ribosomal peptide synthetase to form the tripeptide delta-(L-2-aminoadipyl)-L-cysteinyl-D-valine (ACV). The linear ACV tripeptide is then converted to bicyclic isopenicillin N by isopenicillin N synthase, in which the beta-lactam ring is formed. Isopenicillin N is the branch point of penicillin and cephalosporin pathways.

Reactions:
  Cephalosporin C => Deacetylcephalosporin C. Cephalosporin C + H2O <=> Deacetylcephalosporin C + Acetate (R03062, EC 3.1.1.41). Catalysed by cephalosporin-C deacetylase: RYJ27_02030.
  Penicillin => Penicilloic acid. Penicillin + H2O <=> Penicilloic acid (R06363, EC 3.5.2.6). Catalysed by beta-lactamase class A: RYJ27_12590.
